Tetrahydrofolate interconversion in Leptospira terpstrae serovar Hualin str. LT 11-33 = ATCC 700639

Class: One-carbon metabolism. Proteins placed by automatic annotation (unreviewed entries).

Member: glycine hydroxymethyltransferase (EC 2.1.2.1). Genes: glyA (LEP1GSC203_2297, N1VZB7)
  (6R)-5,10-methylene-5,6,7,8-tetrahydrofolate + glycine + H2O = (6S)-5,6,7,8-tetrahydrofolate + L-serine [RHEA:15481]
Member: methylenetetrahydrofolate reductase (NADH) (EC 1.5.1.54); methylenetetrahydrofolate reductase [NAD(P)H] (EC 1.5.1.20). Genes: metF (LEP1GSC203_3480, N1W5F2)
  (6S)-5-methyl-5,6,7,8-tetrahydrofolate + NAD(+) = (6R)-5,10-methylene-5,6,7,8-tetrahydrofolate + NADH + H(+) [RHEA:19821]
Member: methenyltetrahydrofolate cyclohydrolase (EC 3.5.4.9); methylenetetrahydrofolate dehydrogenase (NADP(+)) (EC 1.5.1.5). Genes: folD (LEP1GSC203_1552, N1VVX5)
  (6R)-5,10-methenyltetrahydrofolate + H2O = (6R)-10-formyltetrahydrofolate + H(+) [RHEA:23700]
  (6R)-5,10-methylene-5,6,7,8-tetrahydrofolate + NADP(+) = (6R)-5,10-methenyltetrahydrofolate + NADPH [RHEA:22812]
Other members. Genes: LEP1GSC203_3170 (N1VX69)
